# Alzheimer disease - Macaca fascicularis (crab-eating macaque) (part 1 of 2)
KEGG pathway mcf05010
Organism: Macaca fascicularis (crab-eating macaque) (Eukaryotes > Animals > Mammals > Primates)
Projected from a reference pathway through KEGG orthologs, so not all of it need apply to this organism.
Class: Human Diseases > Neurodegenerative disease

Alzheimer disease (AD) is a chronic disorder that slowly destroys neurons and causes serious cognitive disability. AD is associated with senile plaques and neurofibrillary tangles (NFTs). Amyloid-beta (Abeta), a major component of senile plaques, has various pathological effects on cell and organelle function. To date genetic studies have revealed four genes that may be linked to autosomal dominant or familial early onset AD (FAD). These four genes include: amyloid precursor protein (APP), presenilin 1 (PS1), presenilin 2 (PS2) and apolipoprotein E (ApoE). All mutations associated with APP and PS proteins can lead to an increase in the production of Abeta peptides, specfically the more amyloidogenic form, Abeta42. It was proposed that Abeta form Ca2+ permeable pores and bind to and modulate multiple synaptic proteins, including NMDAR, mGluR5 and VGCC, leading to the overfilling of neurons with calcium ions. Consequently, cellular Ca2+ disruptions will lead to neuronal apoptosis, autophagy deficits, mitochondrial abnormality, defective neurotransmission, impaired synaptic plasticity and neurodegeneration in AD. FAD-linked PS1 mutation downregulates the unfolded protein response and leads to vulnerability to ER stress.

[Interactions and regulation (reference wiring, genes placed by orthology)]
* APP binds NAE1 and APBB1.
* APP inhibits GAPDH.
* MAPT inhibits ND1 group (ND1, ND2, ND3, ND4, ND4L, ND5, ND6, NDUFV1, NDUFV2, NDUFV3, NDUFA1, NDUFA2, NDUFA3, COXFA4, COXFA4L2, NDUFA5, NDUFA6, NDUFA7, NDUFA8, NDUFA9, NDUFA10, NDUFAB1, NDUFA11, NDUFA12, NDUFA13, NDUFB1, NDUFB2, NDUFB3, NDUFB4, NDUFB5, NDUFB6, NDUFB7, NDUFB8, NDUFB9, NDUFB10, NDUFB11, NDUFS1, NDUFS2, NDUFS3, NDUFS4, NDUFS5, NDUFS6, NDUFS7, NDUFS8, NDUFC1, NDUFC2, 102122521 [NDUFV2], 102145434 [NDUFA3], 123574038 [NDUFA4], 123575527 [NDUFA4], 102132705 [NDUFA5], 102142948 [NDUFA5], 102134986 [NDUFAB1], 123568388 [NDUFB3], 102146522 [NDUFB9], 102140374 [NDUFB11], 102117050 [NDUFS2], 102143409 [NDUFS5], 102146369 [NDUFS5]).
* Manganese(2+) inhibits SDHA group (SDHA, SDHB, SDHC, SDHD, 102127185 [SDHC], 102127751 [SDHC], 102134309 [SDHC], 123570066 [SDHD], 135966624 [SDHD]).
* RTN3/RTN4 inhibits BACE1/BACE2.
* Hg inhibits MME.
* The complex of APOE + LPL activates LRP1.
* Amyloid beta protein 40/Amyloid beta protein 42 activates PPID.
* Amyloid beta protein 40/Amyloid beta protein 42 inhibits COX3 group (COX3, COX1, COX2, COX4I2, COX4I1, COX5A, COX5B, COX6A2, COX6A1, COX6B2, COX6B1, COX6C, COX7A2L, COX7A2, COX7A1, COX7B2, COX7B, COX7C, COX8C, COX8A, 102138538 [COX4], 102118619 [COX5B], 102124626 [COX5B], 102121560 [COX6B], 123573614 [COX6C], 123571146 [COX7A], 102137362 [COX7C], 123567561 [COX7C], 123568376 [COX7C], 123570224 [COX7C], 123572509 [COX7C], 123572831 [COX7C], 123573956 [COX7C], 123574408 [COX7C], 123574442 [COX7C], 123575162 [COX7C]) and HSD17B10.
* PPID activates VDAC1 group (VDAC1, VDAC2, VDAC3, SLC25A4, SLC25A6, SLC25A5, SLC25A31, PPIF, 141409493 [SLC25A4S]).
* CYCS group (CYCS, 102117102 [CYC], 102127614 [CYC], 107127908 [CYC], 107130218 [CYC]) activates CASP9.
* CASP9 activates CASP3.
* APAF1 activates CASP9.
* Amyloid beta protein 40/Amyloid beta protein 42 activates FAS/TNFRSF1A, CHRM1 group (CHRM1, CHRM3, CHRM5, GRM5), AGER, GRIN1 group (GRIN1, GRIN2A, GRIN2B, GRIN2C, GRIN2D), CACNA1C group (CACNA1C, CACNA1D, CACNA1F, CACNA1S) and CHRNA7.
* Amyloid beta protein 40/Amyloid beta protein 42 indirectly activates DKK4/DKK1/DKK2.
* CHRM1 group activates GNAQ.
* GNAQ activates PLCB4 group (PLCB4, PLCB3, PLCB2, PLCB1).
* PLCB4 group activates D-myo-Inositol 1,4,5-trisphosphate.
* D-myo-Inositol 1,4,5-trisphosphate activates ITPR1/ITPR2/ITPR3.
* FAS/TNFRSF1A activates FADD.
* FADD activates CASP8.
* CASP8 activates BID and CASP3.
* DKK4/DKK1/DKK2 inhibits WNT1 group (WNT1, WNT2, WNT2B, WNT3, WNT3A, WNT4, WNT5B, WNT5A, WNT6, WNT7B, WNT7A, WNT8A, WNT8B, WNT9A, WNT9B, WNT10B, WNT10A, WNT11, WNT16).
* WNT1 group activates the complex of LRP6/LRP5 + FZD1 group (FZD1, FZD7, FZD2, FZD3, FZD4, FZD8, FZD5, FZD6, FZD10, FZD9).
* The complex of LRP6/LRP5 + FZD1 group activates DVL3/DVL1/DVL2.
* DVL3/DVL1/DVL2 inhibits GSK3B.
* GSK3B activates MAPT by phosphorylation.
* GSK3B inhibits CTNNB1 by phosphorylation.
* MAPT inhibits TUBA1A group (TUBA1A, TUBA8, TUBA1B, TUBA3E, TUBA4A, TUBA1C, TUBAL3, 102121218 [TUBA]) and TUBB4B group (TUBB4B, TUBB, TUBB3, TUBB2A, TUBB6, TUBB1, TUBB4A, 101866604 [TUBB], 102125060 [TUBB], 102131065 [TUBB], 102137566 [TUBB], 102139269 [TUBB], 123569396 [TUBB], 135964855 [TUBB], 135969579 [TUBB], 135970856 [TUBB]).
* AGER activates NOX1/CYBB/NOX4 and HRAS/KRAS/NRAS.
* HRAS/KRAS/NRAS activates ARAF/BRAF/RAF1.
* ARAF/BRAF/RAF1 activates MAP2K1/MAP2K2 by phosphorylation.
* MAP2K1/MAP2K2 activates MAPK3/MAPK1 by phosphorylation.
* NOX1/CYBB/NOX4 activates Superoxide.
* Superoxide activates RELA/NFKB1.
* RELA/NFKB1 induces expression of NOS2/102121432 [NOS2], PTGS2, TNF, IL6, IL1A/IL1B and CSF1.
* Calcium cation activates PPP3CB group (PPP3CB, PPP3CC, PPP3CA, PPP3R2, PPP3R1), NOS1, CAPN1/102122692 [CAPN2] and CALM2 group (CALM2, CALM3, CALML3, CALML6, CALML4, CALM1, CALML5, 102144138 [CALM], 135970143 [CALM]).
* Calcium cation indirectly activates MAPK3/MAPK1.
* MAPK3/MAPK1 activates CASP3.
* CALM2 group activates PPP3CB group.
* PPP3CB group activates BAD by dephosphorylation.
* PPP3CB group activates GSK3B.
* GSK3B activates ARAF/BRAF/RAF1 and MAP2K1/MAP2K2 by phosphorylation.
* NOS1 activates Nitric oxide.
* CAPN1/102122692 [CAPN2] activates CDK5R1.
* PSEN1/PSEN2 activates RYR3 and ITPR1/ITPR2/ITPR3.
* PSEN1/PSEN2 inhibits EIF2AK3 and ERN1.
* PSEN1/PSEN2 indirectly inhibits ATF6.
* EIF2AK3 activates EIF2S1.
* EIF2S1 activates ATF4.
* ATF4 induces expression of DDIT3.
* ERN1 activates XBP1.
* ERN1 binds TRAF2.
* TRAF2 activates MAP3K5.
* MAP3K5 activates MAP2K7 by phosphorylation.
* MAP2K7 activates MAPK9/MAPK10/MAPK8 by phosphorylation.
* ATF6 induces expression of XBP1 and DDIT3.
* Amyloid beta protein 40/Amyloid beta protein 42 inhibits the complex of PSMA6 group (PSMA6, PSMA2, PSMA4, PSMA8, PSMA7, PSMA5, PSMA1, PSMA3, PSMB6, PSMB7, PSMB3, PSMB2, PSMB5, PSMB1, PSMB4) + PSMC2 group (PSMC2, PSMC1, PSMC4, PSMC6, PSMC3, PSMC5, PSMD2, PSMD1, PSMD3, PSMD9, PSMD12, PSMD11, PSMD6, PSMD7, PSMD13, PSMD4, PSMD14, PSMD8, ADRM1, SEM1, 107129296 [PSMC1], 102124883 [PSMC6]).
* 102115795 [CASP12] activates CASP3.
* Zinc cation activates GSK3B.
* Amyloid beta protein 40/Amyloid beta protein 42 activates MAP3K5.
* Fe2+ activates CDK5.
* CDK5 activates GSK3B.
* CDK5 activates MAPT by phosphorylation.
* CDK5R1 activates MAPT by phosphorylation.
* CASP3 activates MAPT.
* CASP7 activates MAPT.
* PSEN1 activates GSK3B.
* GSK3B inhibits KIF5A group (KIF5A, KIF5C, KIF5B, KLC1, KLC2, KLC3, KLC4) by phosphorylation.
* [Protein]-N(epsilon)-(carboxymethyl)lysine/[Protein]-N(epsilon)-(carboxyethyl)lysine/[Protein]-pyrraline activates AGER.
* AMBRA1 activates BECN1/BECN2 by phosphorylation.
* TNF activates TNFRSF1A.
* INS activates INSR.
* INSR activates IRS1/IRS2/IRS4 by phosphorylation.
* IRS1/IRS2/IRS4 activates PIK3CA group (PIK3CA, PIK3CB, PIK3CD, PIK3R1, PIK3R2, PIK3R3).
* PIK3CA group activates Phosphatidylinositol-3,4,5-trisphosphate.
* Phosphatidylinositol-3,4,5-trisphosphate activates AKT2/AKT1/AKT3.
* EIF2AK2 inhibits IRS1/IRS2/IRS4 by phosphorylation.
* MAPK9/MAPK10/MAPK8 inhibits IRS1/IRS2/IRS4 by phosphorylation.
* CHUK group (CHUK, IKBKB, IKBKG, 135964355 [IKBKG]) inhibits IRS1/IRS2/IRS4 by phosphorylation.
* MTOR inhibits the complex of ULK1/ULK2 + ATG13 + RB1CC1 + ATG101 by phosphorylation.
* The complex of BECN1/BECN2 + PIK3R4 + PIK3C3 + ATG14 + NRBF2 activates 1-Phosphatidyl-1D-myo-inositol 3-phosphate.
* 1-Phosphatidyl-1D-myo-inositol 3-phosphate activates WIPI2/WIPI1.
* ATG2B/ATG2A binds WIPI2/WIPI1.

[Genes]
* PSMC4 (101864886): 26S proteasome regulatory subunit 6B [K03063]
* VDAC1 (101864983): non-selective voltage-gated ion channel VDAC1 [K05862]
* RTN4 (101865007): reticulon-4 isoform X1 [K20720]
* APH1A (101865043): gamma-secretase subunit APH-1A [K06172]
* PSMC5 (101865051): 26S proteasome regulatory subunit 8 isoform X2 [K03066]
* SDHB (101865119): succinate dehydrogenase [ubiquinone] iron-sulfur subunit, mitochondrial [K00235; EC 1.3.5.1]
* CALM2 (101865168): calmodulin-2 isoform X2 [K02183]
* CACNA1C (101865175): voltage-dependent L-type calcium channel subunit alpha-1C isoform X4 [K04850]
* NDUFS1 (101865238): NADH-ubiquinone oxidoreductase 75 kDa subunit, mitochondrial isoform X1 [K03934; EC 7.1.1.2]
* NDUFB2 (101865240): NADH dehydrogenase [ubiquinone] 1 beta subcomplex subunit 2, mitochondrial isoform X1 [K03958]
* CASP8 (101865354): caspase-8 isoform X3 [K04398; EC 3.4.22.61]
* ITPR1 (101865389): inositol 1,4,5-trisphosphate-gated calcium channel ITPR1 isoform X2 [K04958]
* SLC11A2 (101865397): natural resistance-associated macrophage protein 2 isoform X1 [K21398]
* KIF5A (101865454): kinesin heavy chain [K10396; EC 5.6.1.3]
* PSMA3 (101865478): proteasome subunit alpha type-3 isoform X1 [K02727; EC 3.4.25.1]
* KLC1 (101865498): kinesin light chain 1 isoform X1 [K10407]
* CSNK2A2 (101865560): casein kinase II subunit alpha' isoform X2 [K03097; EC 2.7.11.1]
* VDAC2 (101865627): non-selective voltage-gated ion channel VDAC2 isoform X1 [K15040]
* TUBA1A (101865772): tubulin alpha-1A chain isoform X2 [K07374]
* PSMB5 (101865806): proteasome subunit beta type-5 [K02737; EC 3.4.25.1]
* NCSTN (101865834): nicastrin isoform X2 [K06171]
* NDUFA5 (101865843): NADH dehydrogenase [ubiquinone] 1 alpha subcomplex subunit 5 isoform X1 [K03949]
* NDUFS6 (101865852): NADH dehydrogenase [ubiquinone] iron-sulfur protein 6, mitochondrial isoform X1 [K03939]
* CDK5 (101865873): cyclin-dependent kinase 5 isoform X1 [K02090; EC 2.7.11.22]
* WIPI2 (101865895): WD repeat domain phosphoinositide-interacting protein 2 isoform X1 [K17908]
* PSMC3 (101865964): 26S proteasome regulatory subunit 6A [K03065]
* ATG13 (101865971): autophagy-related protein 13 isoform X1 [K08331]
* PPP3CB (101866070): serine/threonine-protein phosphatase 2B catalytic subunit beta isoform isoform X1 [K04348; EC 3.1.3.16]
* PIK3R1 (101866246): phosphatidylinositol 3-kinase regulatory subunit alpha isoform X2 [K02649]
* RB1CC1 (101866278): RB1-inducible coiled-coil protein 1 isoform X1 [K17589]
* FADD (101866285): FAS-associated death domain protein [K02373]
* RTN3 (101866296): reticulon-3 isoform X5 [K20723]
* KLC2 (101866339): kinesin light chain 2 [K10407]
* CALM3 (101866377): calmodulin-3 [K02183]
* BRAF (101866436): serine/threonine-protein kinase B-raf isoform X1 [K04365; EC 2.7.11.1]
* TUBB4B (101866438): tubulin beta-4B chain [K07375]
* PPP3R2 (101866439): calcineurin subunit B type 2 [K06268]
* PSMA2 (101866581): proteasome subunit alpha type-2 [K02726; EC 3.4.25.1]
* 101866604: tubulin beta-2B chain [K07375]
* PSMA8 (101866612): proteasome subunit alpha type-7-like [K02731; EC 3.4.25.1]
* NDUFAB1 (101866670): acyl carrier protein, mitochondrial isoform X1 [K03955]
* PSMD6 (101866673): 26S proteasome non-ATPase regulatory subunit 6 isoform X1 [K03037]
* NDUFS8 (101866792): NADH dehydrogenase [ubiquinone] iron-sulfur protein 8, mitochondrial isoform X11 [K03941; EC 7.1.1.2]
* NDUFB5 (101866824): NADH dehydrogenase [ubiquinone] 1 beta subcomplex subunit 5, mitochondrial isoform X2 [K03961]
* GRIN2B (101866879): glutamate receptor ionotropic, NMDA 2B [K05210]
* PSMA6 (101866963): proteasome subunit alpha type-6 isoform X1 [K02730; EC 3.4.25.1]
* TUBA8 (101867105): tubulin alpha-8 chain isoform X2 [K07374]
* NDUFS5 (101867140): NADH dehydrogenase [ubiquinone] iron-sulfur protein 5 [K03938]
* ATP2A1 (101867165): sarcoplasmic/endoplasmic reticulum calcium ATPase 1 isoform X1 [K05853; EC 7.2.2.10]
* PPID (101867179): peptidyl-prolyl cis-trans isomerase D isoform X1 [K05864; EC 5.2.1.8]
* BECN1 (101867267): beclin-1 isoform X4 [K08334]
* WNT9A (101867270): protein Wnt-9a isoform X1 [K01064]
* PSMC2 (101867279): 26S proteasome regulatory subunit 7 [K03061]
* RELA (101867324): transcription factor p65 isoform X1 [K04735]
* ATP2A2 (101867359): sarcoplasmic/endoplasmic reticulum calcium ATPase 2 isoform X2 [K05853; EC 7.2.2.10]
* TUBA1B (101867500): tubulin alpha-1B chain [K07374]
* CAPN1 (101867512): calpain-1 catalytic subunit [K01367; EC 3.4.22.52]
* PSMC1 (101925039): 26S proteasome regulatory subunit 4 isoform X1 [K03062]
* COXFA4 (101925169): cytochrome c oxidase subunit NDUFA4 [K03948]
* TRAF2 (101925175): TNF receptor-associated factor 2 isoform X4 [K03173; EC 2.3.2.27]
* NDUFA2 (101925194): NADH dehydrogenase [ubiquinone] 1 alpha subcomplex subunit 2 [K03946]
* PLCB4 (101925220): 1-phosphatidylinositol 4,5-bisphosphate phosphodiesterase beta-4 isoform X2 [K05858; EC 3.1.4.11]
* ARAF (101925249): serine/threonine-protein kinase A-Raf isoform X2 [K08845; EC 2.7.11.1]
* EIF2S1 (101925386): eukaryotic translation initiation factor 2 subunit 1 [K03237]
* TUBA3E (101925452): tubulin alpha-3E chain [K07374]
* APH1B (101925481): gamma-secretase subunit APH-1B isoform X2 [K06172]
* PSMD12 (101925535): 26S proteasome non-ATPase regulatory subunit 12 [K03035]
* PSMA5 (101925588): proteasome subunit alpha type-5 isoform X1 [K02729; EC 3.4.25.1]
* MAP3K5 (101925657): mitogen-activated protein kinase kinase kinase 5 isoform X1 [K04426; EC 2.7.11.25]
* NDUFB6 (101925689): NADH dehydrogenase [ubiquinone] 1 beta subcomplex subunit 6 [K03962]
* ADAM10 (101925715): disintegrin and metalloproteinase domain-containing protein 10 isoform X1 [K06704; EC 3.4.24.81]
* MME (101925772): neprilysin [K01389; EC 3.4.24.11]
* TUBB (101925816): tubulin beta chain isoform X1 [K07375]
* NDUFS2 (101925833): NADH dehydrogenase [ubiquinone] iron-sulfur protein 2, mitochondrial isoform X1 [K03935; EC 7.1.1.2]
* ULK2 (101925926): serine/threonine-protein kinase ULK2 isoform X1 [K08269; EC 2.7.11.1]
* NDUFA11 (101925928): NADH dehydrogenase [ubiquinone] 1 alpha subcomplex subunit 11 [K03956]
* TUBB3 (101925940): tubulin beta-3 chain [K07375]
* AMBRA1 (101925989): activating molecule in BECN1-regulated autophagy protein 1 isoform X1 [K17985]
* PSMB4 (101926075): proteasome subunit beta type-4 [K02736; EC 3.4.25.1]
* GRM5 (101926080): metabotropic glutamate receptor 5 isoform X1 [K04604]
* PSMB6 (101926377): proteasome subunit beta type-6 isoform X1 [K02738; EC 3.4.25.1]
* PSMA4 (101926424): proteasome subunit alpha type-4 isoform X1 [K02728; EC 3.4.25.1]
* APP (101926433): amyloid-beta precursor protein isoform X1 [K04520]
* NDUFA13 (101926508): NADH dehydrogenase [ubiquinone] 1 alpha subcomplex subunit 13 [K11353]
* IL1A (101926546): interleukin-1 alpha isoform X2 [K04383]
* PSMA1 (101926612): proteasome subunit alpha type-1 isoform X1 [K02725; EC 3.4.25.1]
* PSMB7 (101926640): proteasome subunit beta type-7 [K02739; EC 3.4.25.1]
* SLC39A6 (101926643): zinc transporter ZIP6 [K14712]
* PPP3CC (101926738): serine/threonine-protein phosphatase 2B catalytic subunit gamma isoform isoform X1 [K04348; EC 3.1.3.16]
* TUBA4A (101926805): tubulin alpha-4A chain isoform X1 [K07374]
* CALML3 (102114795): calmodulin-like protein 3 [K02183]
* KLC3 (102114833): kinesin light chain 3 isoform X1 [K10407]
* TUBB2A (102114855): tubulin beta-2A chain [K07375]
* NDUFB1 (102114911): LOW QUALITY PROTEIN: NADH dehydrogenase [ubiquinone] 1 beta subcomplex subunit 1 [K03957]
* ATP2A3 (102114913): sarcoplasmic/endoplasmic reticulum calcium ATPase 3 isoform X1 [K05853; EC 7.2.2.10]
* GRIN1 (102115033): glutamate receptor ionotropic, NMDA 1 isoform X2 [K05208]
* FZD3 (102115052): frizzled-3 isoform X2 [K02329]
* IKBKG (102115368): NF-kappa-B essential modulator isoform X1 [K07210]
* BECN2 (102115402): beclin-2 [K08334]
* ATG101 (102115595): autophagy-related protein 101 isoform X1 [K19730]
* ATP5PB (102115672): ATP synthase peripheral stalk subunit b, mitochondrial isoform X3 [K02127]
* ITPR2 (102115744): inositol 1,4,5-trisphosphate-gated calcium channel ITPR2 isoform X1 [K04959]
* 102115795: caspase-12 isoform X1 [K04741; EC 3.4.22.-]
* NDUFB7 (102115854): NADH dehydrogenase [ubiquinone] 1 beta subcomplex subunit 7 [K03963]
* DKK4 (102115952): dickkopf-related protein 4 [K02165]
* CHUK (102115964): inhibitor of nuclear factor kappa-B kinase subunit alpha isoform X1 [K04467; EC 2.7.11.10]
* ITPR3 (102116003): inositol 1,4,5-trisphosphate-gated calcium channel ITPR3 isoform X1 [K04960]
* NOX1 (102116010): NADPH oxidase 1 isoform X1 [K08008]
* ERN1 (102116193): serine/threonine-protein kinase/endoribonuclease IRE1 isoform X3 [K08852; EC 2.7.11.1, 3.1.26.-]
* TUBB6 (102116211): tubulin beta-6 chain isoform X1 [K07375]
* PSMB2 (102116447): proteasome subunit beta type-2 [K02734; EC 3.4.25.1]
* COX6A2 (102116497): cytochrome c oxidase subunit 6A2, mitochondrial [K02266]
* VDAC3 (102116568): non-selective voltage-gated ion channel VDAC3 isoform X1 [K15041]
* NDUFB9 (102116573): NADH dehydrogenase [ubiquinone] 1 beta subcomplex subunit 9 [K03965]
* NDUFA8 (102116683): NADH dehydrogenase [ubiquinone] 1 alpha subcomplex subunit 8 isoform X1 [K03952]
* ADAM17 (102116784): disintegrin and metalloproteinase domain-containing protein 17 isoform X1 [K06059; EC 3.4.24.86]
* SLC39A3 (102116855): zinc transporter ZIP3 [K14709]
* NDUFC2 (102116918): NADH dehydrogenase [ubiquinone] 1 subunit C2 [K03968]
* BACE1 (102116923): beta-secretase 1 [K04521; EC 3.4.23.46]
* ATG14 (102116936): beclin 1-associated autophagy-related key regulator [K17889]
* MAPK3 (102116996): mitogen-activated protein kinase 3 isoform X1 [K04371; EC 2.7.11.24]
* 102117050: LOW QUALITY PROTEIN: NADH dehydrogenase [ubiquinone] iron-sulfur protein 2, mitochondrial-like [K03935; EC 7.1.1.2]
* 102117102: cytochrome c [K08738]
* NDUFV3 (102117222): NADH dehydrogenase [ubiquinone] flavoprotein 3, mitochondrial isoform X1 [K03944]
* UQCRB (102117303): cytochrome b-c1 complex subunit 7 isoform X1 [K00417]
* EIF2AK3 (102117377): eukaryotic translation initiation factor 2-alpha kinase 3 isoform X1 [K08860; EC 2.7.11.1]
* UQCRC1 (102117433): cytochrome b-c1 complex subunit 1, mitochondrial [K00414]
* ATP5PF (102117567): ATP synthase peripheral stalk subunit F6, mitochondrial isoform X2 [K02131]
* PSEN2 (102117766): presenilin-2 isoform X1 [K04522; EC 3.4.23.-]
* FRAT1 (102117805): proto-oncogene FRAT1 [K03069]
* ATF4 (102117938): cyclic AMP-dependent transcription factor ATF-4 [K04374]
* IRS1 (102117978): insulin receptor substrate 1 [K16172]
* WIPI1 (102118159): WD repeat domain phosphoinositide-interacting protein 1 [K17908]
* FRAT2 (102118171): GSK-3-binding protein FRAT2 [K03096]
* CSNK1A1 (102118238): casein kinase I isoform X2 [K08957; EC 2.7.11.1]
* NDUFA10 (102118472): NADH dehydrogenase [ubiquinone] 1 alpha subcomplex subunit 10, mitochondrial isoform X3 [K03954]
* MAPK9 (102118497): mitogen-activated protein kinase 9 isoform X1 [K04440; EC 2.7.11.24]
* COX7A2L (102118608): cytochrome c oxidase subunit 7A2-like, mitochondrial isoform X2 [K02270]
* 102118619: cytochrome c oxidase subunit 5b [K02265]
* HRAS (102118744): GTPase HRas [K02833]
* CHRNA7 (102118754): neuronal acetylcholine receptor subunit alpha-7 isoform X1 [K04809]
* TUBB1 (102118944): tubulin beta-1 chain [K07375]
* NDUFS7 (102119049): NADH dehydrogenase [ubiquinone] iron-sulfur protein 7, mitochondrial isoform X4 [K03940; EC 7.1.1.2]
* CALML6 (102119159): calmodulin-like protein 6 isoform X1 [K02183]
* SNCA (102119369): alpha-synuclein isoform X2 [K04528]
* MAPT (102119414): microtubule-associated protein tau isoform X33 [K04380]
* ATP5F1E (102119570): ATP synthase F(1) complex subunit epsilon, mitochondrial [K02135]
* LRP1 (102119582): prolow-density lipoprotein receptor-related protein 1 [K04550]
* CHRM1 (102119626): muscarinic acetylcholine receptor M1 [K04129]
* IL1B (102119749): interleukin-1 beta [K04519]
* CACNA1F (102119841): voltage-dependent L-type calcium channel subunit alpha-1F isoform X1 [K04853]
* CYCS (102120205): cytochrome c [K08738]
* WNT8A (102120527): protein Wnt-8a isoform X1 [K00714]
* SLC25A4 (102120762): ADP/ATP translocase 1 [K05863]
* WNT1 (102120871): proto-oncogene Wnt-1 [K03209]
* SLC39A14 (102121052): metal cation symporter ZIP14 isoform X4 [K14720]
* AGER (102121124): advanced glycosylation end product-specific receptor [K19722]
* 102121218: tubulin alpha-3 chain [K07374]
* WNT10B (102121241): protein Wnt-10b isoform X2 [K01357]
* MAPK10 (102121272): mitogen-activated protein kinase 10 isoform X1 [K04440; EC 2.7.11.24]
* WNT8B (102121324): protein Wnt-8b [K00714]
* ATP5MC3 (102121361): ATP synthase F(0) complex subunit C3, mitochondrial isoform X1 [K02128]
* 102121432: LOW QUALITY PROTEIN: nitric oxide synthase, inducible [K13241; EC 1.14.13.39]
* 102121560: cytochrome c oxidase subunit 6b [K02267]
* FZD2 (102121830): frizzled-2 [K02235]
* BAD (102121921): bcl2-associated agonist of cell death [K02158]
* COX8C (102122063): cytochrome c oxidase subunit 8C, mitochondrial isoform X3 [K02273]
* 102122149: F-type H+-transporting ATPase subunit c [K02128]
* IRS2 (102122241): insulin receptor substrate 2 [K07187]
* XBP1 (102122252): LOW QUALITY PROTEIN: X-box-binding protein 1 [K09027]
* CALML4 (102122343): LOW QUALITY PROTEIN: calmodulin-like protein 4 [K02183]
* NDUFA3 (102122399): NADH dehydrogenase [ubiquinone] 1 alpha subcomplex subunit 3 isoform X5 [K03947]
* CYBB (102122418): NADPH oxidase 2 [K21421; EC 1.-.-.-]
* 102122521: NADH dehydrogenase [ubiquinone] flavoprotein 2, mitochondrial [K03943; EC 7.1.1.2]
* 102122692: calpain-2 catalytic subunit [K03853; EC 3.4.22.53]
* PSMD3 (102122711): 26S proteasome non-ATPase regulatory subunit 3 [K03033]
* PIK3CA (102122725): phosphatidylinositol 4,5-bisphosphate 3-kinase catalytic subunit alpha isoform isoform X1 [K00922; EC 2.7.1.153]
